# Carbapenem biosynthesis - Acinetobacter indicus
KEGG pathway aid00332
Organism: Acinetobacter indicus (Prokaryotes > Bacteria > other Gammaproteobacteria > Acinetobacter)
The steps and any description are KEGG's general ones. This genome's genes are matched to them by orthology.
Class: Metabolism > Biosynthesis of other secondary metabolites

Carbapenems are broad-spectrum beta-lactam antibiotics, which are often considered as the antibiotics of last resort. A naturally occurring carbapenem, thienamycin, was first discovered in Streptomyces cattleya. This diagram shows how a simple carbapenem, carbapenem-3-carboxylate, is synthesized from malonyl-CoA and pyrroline-5-carboxylate. For structurally complex carbapenems, such as thienamycin, olivanic acid, epi-thienamycin and carbapenems of the OA-6129 group, uncertainty remains about the mechanism and timing for the inversion of the C-5 carbapenam bridgehead, the desaturation of the C-2/C-3 bond and the attachment of the C-2 and C-6 side chains.

## Reactions
- L-Glutamate => L-Glutamyl 5-phosphate. ATP + L-Glutamate <=> ADP + L-Glutamyl 5-phosphate (R00239, EC 2.7.2.11). Catalysed by glutamate 5-kinase: CTZ23_09665.
- L-Glutamyl 5-phosphate => L-Glutamate 5-semialdehyde. L-Glutamate 5-semialdehyde + Orthophosphate + NADP+ <=> L-Glutamyl 5-phosphate + NADPH + H+ (R03313, EC 1.2.1.41). Catalysed by glutamate-5-semialdehyde dehydrogenase: CTZ23_02375.
